# External stimuli response > carbon dioxide > sensing and signalling > signal transducer kinase (CBC)

Organism: Oryza sativa Kitaake
Source: MapMan bin assignment (PLAZA 5.0)

Genes assigned to this bin (2):
- OsKitaake05g274700
- OsKitaake01g257200

Identifier: 26.2.1.4
Parent bin: External stimuli response > carbon dioxide > sensing and signalling
